A KEGG organism pathway
Organism: Parabacteroides absconsus (Prokaryotes > Bacteria > Bacteroidota > Parabacteroides)
Derived from the reference map by orthology, which does not show that the pathway is active here.
Only part of this genome's gene assignments is listed here.

Genes:
* NEE14_000645: sialidase family protein [K01186; EC 3.2.1.18]
* NEE14_011565: glycoside hydrolase family 38 C-terminal domain-containing protein [K01191; EC 3.2.1.24]
* NEE14_000175: glycoside hydrolase family 95 protein [K15923; EC 3.2.1.51]

This pathway is Other glycan degradation - Parabacteroides absconsus.
KEGG pathway pabc00511
Class: Metabolism > Glycan biosynthesis and metabolism
